EIF5A hypusination in Rhizoctonia solani AG-1 IA

Class: Protein modification. Proteins placed by automatic annotation (unreviewed entries).

Member: deoxyhypusine monooxygenase (EC 1.14.99.29). Genes: LIA1 (AG1IA_07793, L8WJT7)
  [eIF5A protein]-deoxyhypusine + AH2 + O2 = [eIF5A protein]-hypusine + A + H2O [RHEA:14101]
